Organism: Rattus norvegicus

Inferred computationally, by protein orthology, from the curated human pathway; names of forms and residue numbers follow that pathway's proteins.

Steps:

Step 1: MSR1:ligand (SCARA1:ligand, SR-A:ligand) is endocytosed
Inputs: MSR1:Ligand [plasma membrane]
Outputs: MSR1:Ligand [endocytic vesicle membrane]
Where:
  MSR1:Ligand = complex of MSR1 (SCARA1) trimer, Ligands of MSR1
  MSR1 (SCARA1) trimer = complex of 3 6xHC-MSR1
  6xHC-MSR1: with L-cystine (cross-link) at 375, L-cystine (cross-link) at 388, L-cystine (cross-link) at 419
  Ligands of MSR1 = any of acetylated LDL, oxidized LDL, Double-stranded RNA, LPS, LTA, AGE adducts:Peptide, APOA1(25-267), APOE, lysoPC, PS, PI, CALR, Hsp90b1, carrageenan, dextran sulfate, poly(G), poly(I)
  acetylated LDL = complex of 670 CHOL, 1500 CHEST, 690 PL, AcK-APOB(28-4563), 170 TAGs
  CHOL = cholesterol
  CHEST = cholesteryl ester
  PL = phospholipid
  AcK-APOB(28-4563): with N6-acetyl-L-lysine
  TAGs = triglyceride
  oxidized LDL = complex of hydroperoxy fatty acid, hydroxy fatty acid, 670 CHOL, 1500 CHEST, lysoPC, 690 PL, 170 TAGs, 10xdHF-10xglutamyl semialdehyde (Pro)-6xL-tyrosine residue-3xOxoH-2xmodified L-lysine residue-N'-formyl-L-kynurenine-APOB(28-4563), 7-ketocholesterol
  lysoPC = lysophosphatidylcholine
  10xdHF-10xglutamyl semialdehyde (Pro)-6xL-tyrosine residue-3xOxoH-2xmodified L-lysine residue-N'-formyl-L-kynurenine-APOB(28-4563): with L-tyrosine residue at 2665, L-tyrosine residue at 2845, L-tyrosine residue at 4019, L-tyrosine residue at 4531, L-tyrosine residue at 680, L-tyrosine residue at 883, N'-formyl-L-kynurenine at 583, Oxohistidine (from histidine) at 2507, Oxohistidine (from histidine) at 4529, Oxohistidine (from histidine) at 596, dihydroxyphenylalanine (Phe) at 1020, dihydroxyphenylalanine (Phe) at 144, dihydroxyphenylalanine (Phe) at 276, dihydroxyphenylalanine (Phe) at 3295, dihydroxyphenylalanine (Phe) at 3923, dihydroxyphenylalanine (Phe) at 3926, 2 x dihydroxyphenylalanine (Phe) at 4380, dihydroxyphenylalanine (Phe) at 4451, dihydroxyphenylalanine (Phe) at 56, glutamyl semialdehyde (Pro) at 1007, glutamyl semialdehyde (Pro) at 145, glutamyl semialdehyde (Pro) at 2620, glutamyl semialdehyde (Pro) at 2659, glutamyl semialdehyde (Pro) at 3262, glutamyl semialdehyde (Pro) at 3293, glutamyl semialdehyde (Pro) at 3310, glutamyl semialdehyde (Pro) at 3593, glutamyl semialdehyde (Pro) at 65, glutamyl semialdehyde (Pro) at 663, modified L-lysine residue at 2195, modified L-lysine residue at 2208
  LPS = lipopolysaccharide
  LTA = lipoteichoic acid
  AGE adducts:Peptide = complex of AGE adducts, Peptide
  AGE adducts = any of NECML, N(6)-(1-carboxyethyl)-L-lysine
  NECML = N(6)-carboxymethyl-L-lysine
  PS = 3-sn-phosphatidyl-L-serine
  PI = 1-phosphatidyl-1D-myo-inositol(1-)
PMID: 9548586, 20849212, 10722588, 2251254, 12763022, 20888598

Participating genes (6): Apoa1, Apob, Apoe, Calr, Hsp90b1, Msr1

Pathway: Scavenging by Class A Receptors
Reactome R-RNO-3000480; GO: receptor-mediated endocytosis (GO:0006898)

Part of: Binding and Uptake of Ligands by Scavenger Receptors

PMID: 11820786, 8429029, 19120472, 19388903, 2300208